L-cysteine biosynthesis I

Organism: Quercus lobata
Source: ValleyoakCyc enzyme list, placed on PMN pathways by enzyme name (computationally predicted pathway/genome database)

Reaction steps:
1. L-serine + acetyl-CoA => O-acetyl-L-serine + coenzyme A (EC 2.3.1.30; SERINE-O-ACETTRAN-RXN)
   enzyme: serine acetyltransferase, encoded by QL05P068287, QL05P068781, QL06P052727, QL06P053842, QL08P004961, QL02P063027
2. O-acetyl-L-serine + hydrogen sulfide => L-cysteine + acetate + H+ (EC 2.5.1.47; ACSERLY-RXN)
   enzyme: O-acetylserine sulfhydrylase, encoded by QL05P045872, QL06P002405, QL07P016620, QL07P016632, QL08P004240, QL08P058314, QL10P056575, QL10P056616, QL11P039980, QL11P043355, QL03P005101, QL03P006084, QL03P022401, QL03P022451, QL03P022479, QL03P022530, QL03P022554, QL03P022583, QL03P022616

Genes (25): QL05P068287, QL05P068781, QL06P052727, QL06P053842, QL08P004961, SERAT1;1, QL05P045872, QL06P002405, QL07P016620, QL07P016632, QL08P004240, QL08P058314, OASB, QL10P056616, QL11P039980, QL11P043355, QL03P005101, QL03P006084, QL03P022401, QL03P022451, QL03P022479, QL03P022530, QL03P022554, QL03P022583, QL03P022616

Identifier: CYSTSYN-PWY
Pathway class: L-cysteine Biosynthesis
Linked pathways: L-cysteine -> L-methionine biosynthesis I; L-serine -> L-serine biosynthesis I
Evidence in the reference record: experimental

Summary (from the reference record of this pathway):
Cysteine biosynthesis represents the final step of sulfate assimilatory reduction and the sole entry point of reduced sulfur into an organic form in plants. Serine provides the amino acid backbone for cysteine synthesis which proceeds via the acetyl-activated intermediate O-acetylserine. Cysteine is not only a protein constituent, but a substrate for methionine biosynthesis, and a precursor for the synthesis of essential molecules such as glutathione, thiamine, biotin and coenzyme A. Both enzymes and the whole pathway occur in plastids, cytosol, and mitochondria. There are possible cross-talk and compensation of cysteine biosynthesis among the three subcellular locations[PMID 17293560]. Regulation mechanisms (reviewed in[PMID 16386330]): SAT activity limits the rate of cysteine formation. The cytosolic SAT isoforms are feedback inhibited by cysteine. In addition, SAT activity is regulated via the cysteine synthase complex (CSC) which consists of a dimmer of homotrimer SAT and a homodimer OAS-TL. By forming the complex, SAT becomes active whereas OAS-TL becomes inactive. When sulfide is in limited supply and OAS accumulates, it triggers the dissociation of the CSC complex. Thus SAT becomes inactive and consequently the consumption of serine and acetyl-CoA stops. The Arabidopsis genome contains five SAT genes and nine OAS-TL genes. SAT1, 3 and 5 are the predominantly expressed isoforms. The high Km of SAT2 and 4 suggests these two isoforms not likely important for cysteine biosynthesis in vivo[PMID 15579666]. OAS-TL A1, B and C are the three most expressed OAS-TL genes and the activities of the three isoforms have been characterized[PMID 10940562].
